Arginine biosynthesis - Paenibacillus borealis
KEGG pathway pbd00220
Organism: Paenibacillus borealis (Prokaryotes > Bacteria > Bacilli > Paenibacillus)
Derived from the reference map by orthology, which does not show that the pathway is active here.
Class: Metabolism > Amino acid metabolism

Ornithine biosynthesis, glutamate => ornithine (module M00028, complete in this genome)
1. L-Glutamate => N-Acetyl-L-glutamate. Acetyl-CoA + L-Glutamate <=> CoA + N-Acetyl-L-glutamate (R00259, EC 2.3.1.1). Catalysed by amino-acid N-acetyltransferase: PBOR_27680; glutamate N-acetyltransferase / amino-acid N-acetyltransferase: PBOR_33455; N-acetylglutamate synthase: PBOR_02330.
2. N-Acetyl-L-glutamate => N-Acetyl-L-glutamate 5-phosphate. ATP + N-Acetyl-L-glutamate <=> ADP + N-Acetyl-L-glutamate 5-phosphate (R02649, EC 2.7.2.8). Catalysed by acetylglutamate kinase: PBOR_33450.
3. N-Acetyl-L-glutamate 5-phosphate => N-Acetyl-L-glutamate 5-semialdehyde. N-Acetyl-L-glutamate 5-semialdehyde + Orthophosphate + NADP+ <=> N-Acetyl-L-glutamate 5-phosphate + NADPH + H+ (R03443, EC 1.2.1.38). Catalysed by N-acetyl-gamma-glutamyl-phosphate reductase: argC (PBOR_33460).
4. N-Acetyl-L-glutamate 5-semialdehyde => N-Acetylornithine. N-Acetylornithine + 2-Oxoglutarate <=> N-Acetyl-L-glutamate 5-semialdehyde + L-Glutamate (R02283, EC 2.6.1.11). Catalysed by acetylornithine/N-succinyldiaminopimelate aminotransferase: PBOR_33445.
5. N-Acetylornithine => L-Ornithine. N-Acetylornithine + H2O <=> Acetate + L-Ornithine (R00669, EC 3.5.1.16). Catalysed by acetylornithine deacetylase: PBOR_18845. Alternatively: N-Acetylornithine + L-Glutamate <=> L-Ornithine + N-Acetyl-L-glutamate (R02282, EC 2.3.1.35). Catalysed by glutamate N-acetyltransferase / amino-acid N-acetyltransferase: PBOR_33455.

Arginine biosynthesis, ornithine => arginine (module M00844, complete in this genome)
1. Carbamoyl phosphate + L-Ornithine => L-Citrulline. Carbamoyl phosphate + L-Ornithine <=> Orthophosphate + L-Citrulline (R01398, EC 2.1.3.3). Catalysed by ornithine carbamoyltransferase: PBOR_16430, PBOR_33440.
2. L-Citrulline + L-Aspartate => N-(L-Arginino)succinate. ATP + L-Citrulline + L-Aspartate <=> AMP + Diphosphate + N-(L-Arginino)succinate (R01954, EC 6.3.4.5). Catalysed by argininosuccinate synthase: PBOR_33430.
3. N-(L-Arginino)succinate => L-Arginine + Fumarate. N-(L-Arginino)succinate <=> Fumarate + L-Arginine (R01086, EC 4.3.2.1). Catalysed by argininosuccinate lyase: PBOR_33425.

Ornithine-ammonia cycle (module M00978, partly present)
1. Ammonia => L-Glutamine. ATP + L-Glutamate + Ammonia <=> ADP + Orthophosphate + L-Glutamine (R00253, EC 6.3.1.2). Catalysed by glutamine synthetase: PBOR_10690, PBOR_20385.
2. L-Glutamine => Carbamoyl phosphate. 2 ATP + L-Glutamine + HCO3- + H2O <=> 2 ADP + Orthophosphate + L-Glutamate + Carbamoyl phosphate (R00575, EC 6.3.5.5). Catalysed by carbamoyl-phosphate synthase large subunit: PBOR_27050.
3. Carbamoyl phosphate => L-Citrulline. Reaction R01398 (PBOR_16430, PBOR_33440), as in step 1 of module M00844.
4. L-Citrulline => N-(L-Arginino)succinate. Reaction R01954 (PBOR_33430), as in step 2 of module M00844.
5. N-(L-Arginino)succinate => L-Arginine. Reaction R01086 (PBOR_33425), as in step 3 of module M00844.
6. L-Arginine => CO2 + Ammonia. Reaction R13308. No gene is listed for this step.

Further reactions
  N-Acetyl-L-citrulline => L-Citrulline. N-Acetyl-L-citrulline + H2O <=> Acetate + L-Citrulline (R09107, EC 3.5.1.16). Catalysed by acetylornithine deacetylase: PBOR_18845.
  L-Glutamate <=> Ammonia. L-Glutamate + NADP+ + H2O <=> 2-Oxoglutarate + Ammonia + NADPH + H+ (R00248, EC 1.4.1.4). Catalysed by glutamate dehydrogenase (NADP+): PBOR_16610.
  L-Glutamine => Ammonia. L-Glutamine + H2O <=> L-Glutamate + Ammonia (R00256, EC 3.5.1.2, 6.3.5.5). Catalysed by carbamoyl-phosphate synthase large subunit: PBOR_27050; phosphoribosylformylglycinamidine synthase subunit PurQ / glutaminase: PBOR_03475.
  Urea-1-carboxylate => CO2. Urea-1-carboxylate + H2O <=> 2 CO2 + 2 Ammonia (R00005, EC 3.5.1.54). Catalysed by allophanate hydrolase: PBOR_34540.

Modules complete in this genome
  Ornithine biosynthesis, glutamate => ornithine (M00028)
  Arginine biosynthesis, ornithine => arginine (M00844)
